Organism: Tellurirhabdus rosea U15T, genome GCF_026278345.1 (Bacteroidota); 35 of 67 orthologous groups of one pathway present.

- DusA, tRNA-dihydrouridine synthase (COG0042; EC 1.3.1.91): ORG26_RS03995 (WP_266367235.1, 337 aa)
  (1) 5,6-dihydrouridine(20) in tRNA + NADP(+) = uridine(20) in tRNA + NADPH + H(+). (2) 5,6-dihydrouridine(20) in tRNA + NAD(+) = uridine(20) in tRNA + NADH + H(+)
- MiaA, tRNA A37 N6-isopentenylltransferase MiaA (COG0324; EC 2.5.1.75): ORG26_RS06850 (WP_266367907.1, 303 aa), ORG26_RS11160 (WP_266369163.1, 306 aa)
  adenosine(37) in tRNA + dimethylallyl diphosphate = N(6)-dimethylallyladenosine(37) in tRNA + diphosphate
- MiaB, tRNA A37 methylthiotransferase MiaB (COG0621; EC 2.8.4.3): ORG26_RS01470 (WP_266366696.1, 475 aa), ORG26_RS10945 (WP_266369105.1, 438 aa), ORG26_RS23090 (WP_266366015.1, 442 aa)
  N(6)-dimethylallyladenosine(37) in tRNA + (sulfur carrier)-SH + AH2 + 2 S-adenosyl-L-methionine = 2-methylsulfanyl-N(6)-dimethylallyladenosine(37) in tRNA + (sulfur carrier)-H + 5'-deoxyadenosine + L-methionine + A + S-adenosyl-L-homocysteine + 2 H(+)
- MiaE, tRNA isopentenyl-2-thiomethyl-A37 hydroxylase MiaE (COG4445): ORG26_RS18745 (WP_266364489.1, 197 aa)
- TsaB, tRNA A37 threonylcarbamoyladenosine modification protein TsaB (COG1214): ORG26_RS13240 (WP_266362477.1, 244 aa)
- TsaC, tRNA A37 threonylcarbamoyladenosine synthetase subunit TsaC/SUA5/YrdC (COG0009; EC 2.7.7.87): ORG26_RS01765 (WP_266366804.1, 317 aa), ORG26_RS02540 (WP_266366950.1, 206 aa), ORG26_RS06275 (WP_266367710.1, 172 aa)
  L-threonine + hydrogencarbonate + ATP = L-threonylcarbamoyladenylate + diphosphate + H2O
- TsaD, tRNA A37 threonylcarbamoyltransferase TsaD (COG0533; EC 2.3.1.234): ORG26_RS04555 (WP_266367346.1, 332 aa)
  L-threonylcarbamoyladenylate + adenosine(37) in tRNA = N(6)-L-threonylcarbamoyladenosine(37) in tRNA + AMP + H(+)
- TsaE, tRNA A37 threonylcarbamoyladenosine biosynthesis protein TsaE (COG0802): ORG26_RS19990 (WP_266364945.1, 140 aa)
- TcdA, tRNA A37 threonylcarbamoyladenosine dehydratase (COG1179): ORG26_RS06755 (WP_266367872.1, 269 aa)
- TrmB, tRNA G46 N7-methylase TrmB (COG0220; EC 2.1.1.33): ORG26_RS22725 (WP_266365954.1, 217 aa)
  guanosine(46) in tRNA + S-adenosyl-L-methionine = N(7)-methylguanosine(46) in tRNA + S-adenosyl-L-homocysteine
- TrmD, tRNA G37 N-methylase TrmD (COG0336; EC 2.1.1.228): ORG26_RS02465 (WP_266366938.1, 227 aa)
  guanosine(37) in tRNA + S-adenosyl-L-methionine = N(1)-methylguanosine(37) in tRNA + S-adenosyl-L-homocysteine + H(+)
- MnmA, tRNA U34 2-thiouridine synthase MnmA/TrmU, contains the PP-loop ATPase domain (COG0482; EC 2.8.1.13): ORG26_RS03420 (WP_266367123.1, 382 aa)
  S-sulfanyl-L-cysteinyl-[protein] + uridine(34) in tRNA + AH2 + ATP = 2-thiouridine(34) in tRNA + L-cysteinyl-[protein] + A + AMP + diphosphate + H(+)
- MnmC, tRNA U34 5-methylaminomethyl-2-thiouridine-forming methyltransferase MnmC (COG4121; EC 2.1.1.61): ORG26_RS11110 (WP_266369149.1, 224 aa)
  5-aminomethyl-2-thiouridine(34) in tRNA + S-adenosyl-L-methionine = 5-methylaminomethyl-2-thiouridine(34) in tRNA + S-adenosyl-L-homocysteine + H(+)
- MnmE, tRNA U34 5-carboxymethylaminomethyl modifying GTPase MnmE/TrmE (COG0486): ORG26_RS06485 (WP_266369337.1, 458 aa)
- MnmG, tRNA U34 5-carboxymethylaminomethyl modifying enzyme MnmG/GidA (COG0445): ORG26_RS11670 (WP_266369289.1, 620 aa)
- PcnB, tRNA nucleotidyltransferase/poly(A) polymerase (COG0617; EC 2.7.7.72): ORG26_RS06280 (WP_266367712.1, 488 aa)
  a tRNA precursor + 2 CTP + ATP = a tRNA with a 3' CCA end + 3 diphosphate
- QueA, S-adenosylmethionine:tRNA-ribosyltransferase-isomerase (queuine synthetase) (COG0809; EC 2.4.99.17): ORG26_RS04350 (WP_266367305.1, 347 aa), ORG26_RS17380 (WP_266363988.1, 401 aa)
  7-aminomethyl-7-carbaguanosine(34) in tRNA + S-adenosyl-L-methionine = epoxyqueuosine(34) in tRNA + adenine + L-methionine + 2 H(+)
- QueD, 6-pyruvoyl-tetrahydropterin synthase (COG0720; EC 4.1.2.50): ORG26_RS21720 (WP_266365588.1, 138 aa), ORG26_RS22975 (WP_266365992.1, 138 aa)
  7,8-dihydroneopterin 3'-triphosphate + H2O = 6-carboxy-5,6,7,8-tetrahydropterin + triphosphate + acetaldehyde + 2 H(+)
- QueE, 7-carboxy-7-deazaguanine synthase NrdG/QueE (COG0602; EC:4.3.99.3): ORG26_RS22455 (WP_266365861.1, 211 aa)
  6-carboxy-5,6,7,8-tetrahydropterin + H(+) = 7-carboxy-7-carbaguanine + NH4(+)
- QueG, Epoxyqueuosine reductase QueG (queuosine biosynthesis) (COG1600; EC 1.17.99.6): ORG26_RS20770 (WP_266365219.1, 314 aa)
  epoxyqueuosine(34) in tRNA + AH2 = queuosine(34) in tRNA + A + H2O
- SelU, tRNA 2-selenouridine synthase SelU, contains rhodanese domain (COG2603; EC 2.5.1.-): ORG26_RS13035 (WP_266362397.1, 348 aa)
- SpoU, tRNA G18 (ribose-2'-O)-methylase SpoU (COG0566; EC 2.1.1.34): ORG26_RS01460 (WP_266366693.1, 249 aa), ORG26_RS18230 (WP_266364301.1, 263 aa), ORG26_RS20235 (WP_266365041.1, 183 aa)
  guanosine(18) in tRNA + S-adenosyl-L-methionine = 2'-O-methylguanosine(18) in tRNA + S-adenosyl-L-homocysteine + H(+)
- TadA, tRNA(Arg) A34 adenosine deaminase TadA (COG0590; EC 3.5.4.33): ORG26_RS08300 (WP_266368377.1, 156 aa), ORG26_RS14040 (WP_266362789.1, 145 aa)
  adenosine(34) in tRNA + H2O + H(+) = inosine(34) in tRNA + NH4(+)
- RluF, tRNA(Tyr)-35 pseudouridylate synthase RluF (COG1187): ORG26_RS14645 (WP_266363005.1, 641 aa), ORG26_RS20260 (WP_266365051.1, 194 aa)
- Tgt, Queuine/archaeosine tRNA-ribosyltransferase (COG0343; EC 2.4.2.29): ORG26_RS15470 (WP_266363294.1, 376 aa)
  7-aminomethyl-7-carbaguanine + guanosine(34) in tRNA = 7-aminomethyl-7-carbaguanosine(34) in tRNA + guanine
- TilS, tRNA(Ile)-lysidine synthase TilS/MesJ or tRNA-C32 2-thiocytidine synthase TtcA (COG0037; EC 6.3.4.19;EC 2.8.1.-): ORG26_RS03475 (WP_266367134.1, 446 aa), ORG26_RS15290 (WP_266363224.1, 384 aa), ORG26_RS15295 (WP_266363226.1, 384 aa)
  cytidine(34) in tRNA(Ile2) + L-lysine + ATP = lysidine(34) in tRNA(Ile2) + AMP + diphosphate + H(+)
- Trm4, tRNA-C34 or C48 C5-methylase Trm4/Trm9 (COG0144; EC:2.1.1.229;EC 2.1.1.-): ORG26_RS12355 (WP_266362158.1, 451 aa)
  5-(carboxymethyl)uridine(34) in tRNA + S-adenosyl-L-methionine = 5-(2-methoxy-2-oxoethyl)uridine(34) in tRNA + S-adenosyl-L-homocysteine
- TrmA, tRNA/tmRNA/rRNA uracil-C5-methylase, TrmA/RlmC/RlmD family (COG2265; EC 2.1.1.35;EC 2.1.1.189;EC 2.1.1.190): ORG26_RS22865 (WP_266365975.1, 471 aa)
  uridine(54) in tRNA + S-adenosyl-L-methionine = 5-methyluridine(54) in tRNA + S-adenosyl-L-homocysteine + H(+); uridine(747) in 23S rRNA + S-adenosyl-L-methionine = 5-methyluridine(747) in 23S rRNA + S-adenosyl-L-homocysteine + H(+); uridine(1939) in 23S rRNA + S-adenosyl-L-methionine = 5-methyluridine(1939) in 23S rRNA + S-adenosyl-L-homocysteine + H(+)
- CmoB, tRNA-U34 carboxymethyltransferase CmoB (COG0500; EC 2.5.1.-): ORG26_RS10170 (WP_266368923.1, 232 aa), ORG26_RS14070 (WP_266362800.1, 192 aa)
- CmoM, tRNA-U34 5-carboxymethoxyuridine methylase CmoM (COG2227; EC:2.1.1.-): ORG26_RS05260 (WP_266367480.1, 197 aa), ORG26_RS06820 (WP_266367895.1, 257 aa), ORG26_RS07150 (WP_266368010.1, 317 aa), ORG26_RS07275 (WP_266368052.1, 297 aa), ORG26_RS07285 (WP_266368056.1, 238 aa), ORG26_RS07315 (WP_266368068.1, 244 aa), ORG26_RS07695 (WP_266368186.1, 272 aa), ORG26_RS11675 (WP_266369290.1, 296 aa), ORG26_RS13410 (WP_266362543.1, 217 aa), ORG26_RS18240 (WP_266364305.1, 260 aa), ORG26_RS20470 (WP_266365129.1, 246 aa)
- TapT, tRNA-U47 aminocarboxypropyltransferase TapT (COG1187; EC:2.5.1.25): ORG26_RS14645 (WP_266363005.1, 641 aa), ORG26_RS20260 (WP_266365051.1, 194 aa)
  a uridine in tRNA + S-adenosyl-L-methionine = a 3-[(3S)-3-amino-3-carboxypropyl]uridine in tRNA + S-methyl-5'-thioadenosine + H(+)
- TrmN6, tRNA1(Val) A37 N6-methylase TrmN6 (COG4123; EC 2.1.1.223): ORG26_RS04620 (WP_266369315.1, 216 aa)
  adenosine(37) in tRNA1(Val) + S-adenosyl-L-methionine = N(6)-methyladenosine(37) in tRNA1(Val) + S-adenosyl-L-homocysteine + H(+)
- TrmR, tRNA 5-hydroxyU34 O-methylase TrmR/YrrM (COG4122; EC 2.1.1.-): ORG26_RS10835 (WP_266369070.1, 191 aa), ORG26_RS16500 (WP_266363675.1, 217 aa), ORG26_RS21855 (WP_266365641.1, 257 aa)
- TruA, tRNA-U38,U39,U40 pseudouridine synthase TruA (COG0101; EC 5.4.99.12): ORG26_RS21340 (WP_266365444.1, 254 aa)
  uridine(38/39/40) in tRNA = pseudouridine(38/39/40) in tRNA
- TruB, tRNA-U55 pseudouridine synthase TruB (COG0130; EC 5.4.99.25): ORG26_RS01105 (WP_266366560.1, 239 aa)
  uridine(55) in tRNA = pseudouridine(55) in tRNA
Not found in this genome: Bud32 (COG3642), Pcc1 (COG2892), Trm11 (COG1041), QueC (COG0603), QueFC (COG0780), CCA1 (COG1746), Cgi121 (COG1617), Gcd14 (COG2519), Pus10 (COG1258), SEN2 (COG1676), Tan1 (COG1818), Thg1 (COG4021), TiaS (COG1571), TmcA (COG1444), TmcAL (COG1323), Trl1 (COG5324), Trm5 (COG2520), Trm7 (COG0293), TrmFO (COG1206), TrmJ (COG0565), Dcm (COG0270), TrmK (COG2384), TrmL (COG0219), TrmO (COG1720), TrmY (COG1901), Trm1 (COG1867), Trm10 (COG2419), Trm14 (COG0116), TruD (COG0585), Tyw1 (COG0731), Tyw3 (COG1590),  (COG2117)

Pathway or system: tRNA modification.
